Regulon: glysoja_006802 targets
Species: Glycine soja
Database: PlantRegMap
Method: promoter motif matches that lie in conserved elements or pass the FunTFBS conservation filter

Targets with a functional binding site (FunTFBS) (240):
glysoja_000175, glysoja_000398, glysoja_000518, glysoja_000780, glysoja_000903, glysoja_000971, glysoja_001431, glysoja_001524, glysoja_001613, glysoja_001804, glysoja_001892, glysoja_002051, glysoja_002247, glysoja_002397, glysoja_002539, glysoja_002605, glysoja_002753, glysoja_002829, glysoja_002995, glysoja_003130, glysoja_003510, glysoja_003713, glysoja_003747, glysoja_003798, glysoja_003842,
glysoja_003973, glysoja_004742, glysoja_004927, glysoja_004954, glysoja_004982, glysoja_005070, glysoja_005186, glysoja_005633, glysoja_005761, glysoja_005878, glysoja_006469, glysoja_006648, glysoja_006689, glysoja_006714, glysoja_006915, glysoja_007047, glysoja_007102, glysoja_007265, glysoja_007324, glysoja_007337, glysoja_007505, glysoja_007768, glysoja_007956, glysoja_008631, glysoja_008931,
glysoja_009333, glysoja_009517, glysoja_009553, glysoja_009736, glysoja_009938, glysoja_010106, glysoja_010515, glysoja_010546, glysoja_010675, glysoja_010979, glysoja_011389, glysoja_011673, glysoja_011719, glysoja_011885, glysoja_011921, glysoja_012032, glysoja_012074, glysoja_012133, glysoja_012639, glysoja_012787, glysoja_012883, glysoja_012889, glysoja_013021, glysoja_013022, glysoja_013114,
glysoja_013266, glysoja_013419, glysoja_013677, glysoja_013801, glysoja_013914, glysoja_014185, glysoja_014275, glysoja_014355, glysoja_014412, glysoja_014784, glysoja_015177, glysoja_015389, glysoja_015989, glysoja_016084, glysoja_016220, glysoja_016447, glysoja_016603, glysoja_016694, glysoja_016850, glysoja_017160, glysoja_017396, glysoja_017413, glysoja_017517, glysoja_017823, glysoja_017824,
glysoja_017873, glysoja_017882, glysoja_018186, glysoja_018387, glysoja_018626, glysoja_018679, glysoja_019036, glysoja_019237, glysoja_019461, glysoja_020082, glysoja_020159, glysoja_020481, glysoja_020501, glysoja_020632, glysoja_020730, glysoja_020919, glysoja_021028, glysoja_021045, glysoja_021117, glysoja_021476, glysoja_021664, glysoja_022204, glysoja_022237, glysoja_022294, glysoja_022585,
glysoja_022651, glysoja_022731, glysoja_022807, glysoja_022986, glysoja_023103, glysoja_023160, glysoja_023813, glysoja_023833, glysoja_024350, glysoja_024450, glysoja_024557, glysoja_024560, glysoja_024587, glysoja_024785, glysoja_025082, glysoja_025119, glysoja_025241, glysoja_025403, glysoja_025531, glysoja_025548, glysoja_025684, glysoja_025860, glysoja_025967, glysoja_025968, glysoja_026596,
glysoja_026933, glysoja_027116, glysoja_027169, glysoja_027170, glysoja_027332, glysoja_027384, glysoja_027410, glysoja_027482, glysoja_027532, glysoja_027607, glysoja_027630, glysoja_027834, glysoja_027975, glysoja_028034, glysoja_028104, glysoja_028379, glysoja_028456, glysoja_028475, glysoja_028822, glysoja_029054, glysoja_029139, glysoja_030647, glysoja_030809, glysoja_030908, glysoja_031258,
glysoja_031604, glysoja_031687, glysoja_031739, glysoja_031794, glysoja_031820, glysoja_031847, glysoja_032362, glysoja_032693, glysoja_032941, glysoja_033078, glysoja_033287, glysoja_033352, glysoja_033358, glysoja_033360, glysoja_033450, glysoja_033472, glysoja_033957, glysoja_034245, glysoja_034633, glysoja_034933, glysoja_035187, glysoja_035884, glysoja_036506, glysoja_036532, glysoja_036603,
glysoja_036745, glysoja_036752, glysoja_036930, glysoja_037371, glysoja_037686, glysoja_037764, glysoja_038223, glysoja_038614, glysoja_038661, glysoja_038724, glysoja_039682, glysoja_039943, glysoja_040261, glysoja_040305, glysoja_040350, glysoja_040366, glysoja_040756, glysoja_040785, glysoja_041471, glysoja_041505, glysoja_041587, glysoja_042077, glysoja_042361, glysoja_043492, glysoja_044921,
glysoja_045212, glysoja_045535, glysoja_045555, glysoja_045583, glysoja_045756, glysoja_046945, glysoja_046992, glysoja_048200, glysoja_048290, glysoja_048359, glysoja_048391, glysoja_048495, glysoja_048742, glysoja_048989, glysoja_049545

Targets with a motif in a conserved element (393):
glysoja_000017, glysoja_000038, glysoja_000154, glysoja_000208, glysoja_000229, glysoja_000545, glysoja_000575, glysoja_000632, glysoja_000728, glysoja_000854, glysoja_000941, glysoja_001120, glysoja_001161, glysoja_001220, glysoja_001247, glysoja_001357, glysoja_001461, glysoja_001469, glysoja_001604, glysoja_001715, glysoja_001749, glysoja_001969, glysoja_002072, glysoja_002085, glysoja_002087,
glysoja_002107, glysoja_002287, glysoja_002298, glysoja_002363, glysoja_002386, glysoja_002500, glysoja_002761, glysoja_003032, glysoja_003085, glysoja_003299, glysoja_003302, glysoja_003326, glysoja_003894, glysoja_003918, glysoja_004023, glysoja_004162, glysoja_004293, glysoja_004595, glysoja_004684, glysoja_004839, glysoja_005015, glysoja_005163, glysoja_005208, glysoja_005492, glysoja_005560,
glysoja_005604, glysoja_005652, glysoja_005926, glysoja_006235, glysoja_006238, glysoja_006298, glysoja_006371, glysoja_006924, glysoja_007391, glysoja_007401, glysoja_007411, glysoja_007525, glysoja_007707, glysoja_007857, glysoja_007949, glysoja_007985, glysoja_008102, glysoja_008216, glysoja_008714, glysoja_008761, glysoja_008806, glysoja_008956, glysoja_008994, glysoja_009029, glysoja_009178,
glysoja_009221, glysoja_009275, glysoja_009415, glysoja_009429, glysoja_009528, glysoja_010100, glysoja_010184, glysoja_010265, glysoja_010285, glysoja_010347, glysoja_010478, glysoja_010626, glysoja_010647, glysoja_010658, glysoja_010828, glysoja_010908, glysoja_011177, glysoja_011184, glysoja_011304, glysoja_011514, glysoja_011859, glysoja_012056, glysoja_012179, glysoja_012287, glysoja_012724,
glysoja_012736, glysoja_012809, glysoja_012843, glysoja_012984, glysoja_012985, glysoja_013056, glysoja_013058, glysoja_013182, glysoja_013290, glysoja_013293, glysoja_013408, glysoja_013463, glysoja_013519, glysoja_013656, glysoja_013702, glysoja_013784, glysoja_013796, glysoja_013868, glysoja_013975, glysoja_014011, glysoja_014188, glysoja_014264, glysoja_014313, glysoja_014433, glysoja_014548,
glysoja_014647, glysoja_014738, glysoja_014840, glysoja_014943, glysoja_014955, glysoja_014976, glysoja_015050, glysoja_015798, glysoja_015833, glysoja_015842, glysoja_015985, glysoja_016024, glysoja_016108, glysoja_016145, glysoja_016194, glysoja_016274, glysoja_016312, glysoja_016405, glysoja_016461, glysoja_016657, glysoja_016764, glysoja_016771, glysoja_016930, glysoja_016954, glysoja_017045,
glysoja_017159, glysoja_017265, glysoja_017298, glysoja_017366, glysoja_017484, glysoja_017527, glysoja_017555, glysoja_017745, glysoja_017788, glysoja_017925, glysoja_017986, glysoja_018355, glysoja_018491, glysoja_019027, glysoja_019055, glysoja_019096, glysoja_019166, glysoja_019390, glysoja_019563, glysoja_019633, glysoja_019791, glysoja_019932, glysoja_020048, glysoja_020135, glysoja_020153,
glysoja_020240, glysoja_020303, glysoja_020921, glysoja_021009, glysoja_021050, glysoja_021378, glysoja_021401, glysoja_021680, glysoja_021922, glysoja_022007, glysoja_022460, glysoja_022492, glysoja_022494, glysoja_023162, glysoja_023439, glysoja_023546, glysoja_023618, glysoja_023646, glysoja_023682, glysoja_023754, glysoja_023891, glysoja_023950, glysoja_024383, glysoja_024671, glysoja_024937,
glysoja_025044, glysoja_025053, glysoja_025139, glysoja_025149, glysoja_025346, glysoja_025370, glysoja_025648, glysoja_025731, glysoja_025976, glysoja_025990, glysoja_026021, glysoja_026022, glysoja_026136, glysoja_026352, glysoja_026559, glysoja_026632, glysoja_026914, glysoja_026968, glysoja_027054, glysoja_027058, glysoja_027372, glysoja_027665, glysoja_027818, glysoja_027919, glysoja_027957,
glysoja_027974, glysoja_028434, glysoja_028550, glysoja_028781, glysoja_028797, glysoja_028998, glysoja_029100, glysoja_029219, glysoja_029281, glysoja_029350, glysoja_029402, glysoja_029562, glysoja_029596, glysoja_029653, glysoja_029809, glysoja_029814, glysoja_029874, glysoja_029876, glysoja_029962, glysoja_029974, glysoja_030011, glysoja_030167, glysoja_030271, glysoja_030389, glysoja_030536,
glysoja_030600, glysoja_030844, glysoja_030895, glysoja_030986, glysoja_031033, glysoja_031219, glysoja_031375, glysoja_031392, glysoja_031404, glysoja_031574, glysoja_031706, glysoja_031957, glysoja_031998, glysoja_032032, glysoja_032055, glysoja_032079, glysoja_032093, glysoja_032195, glysoja_032229, glysoja_032256, glysoja_032606, glysoja_032637, glysoja_032735, glysoja_032799, glysoja_032949,
glysoja_033081, glysoja_033122, glysoja_033279, glysoja_033470, glysoja_033486, glysoja_033565, glysoja_034096, glysoja_034145, glysoja_034146, glysoja_034173, glysoja_034192, glysoja_034201, glysoja_034273, glysoja_034410, glysoja_034638, glysoja_034789, glysoja_034813, glysoja_034823, glysoja_034857, glysoja_034914, glysoja_034955, glysoja_035226, glysoja_035707, glysoja_035735, glysoja_035777,
glysoja_035786, glysoja_035845, glysoja_035846, glysoja_035882, glysoja_036130, glysoja_036372, glysoja_036647, glysoja_036714, glysoja_036831, glysoja_037153, glysoja_037472, glysoja_037679, glysoja_038191, glysoja_038358, glysoja_038561, glysoja_038713, glysoja_038961, glysoja_039270, glysoja_039367, glysoja_039407, glysoja_039642, glysoja_039681, glysoja_039916, glysoja_039931, glysoja_040039,
glysoja_040132, glysoja_040133, glysoja_040141, glysoja_040298, glysoja_040374, glysoja_040580, glysoja_040582, glysoja_040691, glysoja_040990, glysoja_041105, glysoja_041169, glysoja_041189, glysoja_041235, glysoja_041261, glysoja_041277, glysoja_041357, glysoja_041436, glysoja_041537, glysoja_041741, glysoja_041743, glysoja_041846, glysoja_041970, glysoja_042018, glysoja_042114, glysoja_042160,
glysoja_042162, glysoja_042685, glysoja_042822, glysoja_042823, glysoja_043081, glysoja_043101, glysoja_043437, glysoja_043690, glysoja_043696, glysoja_043813, glysoja_043989, glysoja_044050, glysoja_044277, glysoja_044286, glysoja_044363, glysoja_044393, glysoja_044407, glysoja_044444, glysoja_044445, glysoja_044474, glysoja_044487, glysoja_044541, glysoja_044730, glysoja_045312, glysoja_045342,
glysoja_045549, glysoja_045728, glysoja_046152, glysoja_046831, glysoja_047923, glysoja_048156, glysoja_048157, glysoja_048181, glysoja_048251, glysoja_048383, glysoja_048445, glysoja_048634, glysoja_048911, glysoja_048924, glysoja_049121, glysoja_049701, glysoja_049751, glysoja_049805
